MapMan bin: RNA processing > RNA surveillance > non-canonical RNA decapping and decay > exoribonuclease (RAT1/XRN2)
Species: Acer truncatum
Database: MapMan bin assignment (PLAZA 5.0)
Identifier: 16.4.3.2
Parent bin: RNA processing > RNA surveillance > non-canonical RNA decapping and decay

Genes assigned to this bin (1):
- Atru.chr13.317
